Glycine biosynthesis in Winogradskyella pacifica

Class: Amino-acid biosynthesis. Proteins placed by automatic annotation (unreviewed entries).

Sub-pathway: glycine from L-serine
Step 1 of 1: glycine hydroxymethyltransferase (EC 2.1.2.1). Genes: glyA (DFQ09_108120, A0A3D9LQL2)
  (6R)-5,10-methylene-5,6,7,8-tetrahydrofolate + glycine + H2O = (6S)-5,6,7,8-tetrahydrofolate + L-serine [RHEA:15481]
